Organism: Geodermatophilus africanus. Proteins placed by automatic annotation (unreviewed entries).

Sub-pathway: NH(3) and pyruvate from L-alanine
Step 1 of 1: alanine dehydrogenase (EC 1.4.1.1). Genes: SAMN05660209_04556 (A0A1H3Q1Z7), SAMN05660209_04822 (A0A1H3QMS0)
  L-alanine + NAD(+) + H2O = pyruvate + NH4(+) + NADH + H(+) [RHEA:18405]

Pathway: L-alanine degradation via dehydrogenase pathway (amino-acid degradation) in Geodermatophilus africanus.
